Organism: Zea mays
Source: MapMan bin assignment (PLAZA 5.0)

Genes assigned to this bin (1):
- LOC100192524 (uncharacterized LOC100192524)

MapMan bin: Protein translocation > peroxisome > PEX19 insertion system > PEX3-recruiting component PEX16
Identifier: 23.4.2.3
Parent bin: Protein translocation > peroxisome > PEX19 insertion system
